4-aminobutanoate degradation in Cristinia sonorae

Class: Amino-acid degradation. Proteins placed by automatic annotation (unreviewed entries).

Member: succinate-semialdehyde dehydrogenase (NAD(+)) (EC 1.2.1.24); succinate-semialdehyde dehydrogenase [NAD(P)(+)] (EC 1.2.1.16); succinate-semialdehyde dehydrogenase (NADP(+)) (EC 1.2.1.79). Genes: BXZ70DRAFT_1009660 (A0A8K0UMF7)
  succinate semialdehyde + NAD(+) + H2O = succinate + NADH + 2 H(+) [RHEA:13217]
  succinate semialdehyde + NADP(+) + H2O = succinate + NADPH + 2 H(+) [RHEA:13213]
